# Selenocompound metabolism - Drepanopeziza brunnea
KEGG pathway mbe00450
Organism: Drepanopeziza brunnea (Eukaryotes > Fungi > Ascomycetes > Leotiomycetes)
Projected from a reference pathway through KEGG orthologs, so not all of it need apply to this organism.
Class: Metabolism > Metabolism of other amino acids

Reactions:
  Selenate => Adenylyl selenate. ATP + Selenate <=> Diphosphate + Adenylyl selenate (R04929, EC 2.7.7.4). Catalysed by sulfate adenylyltransferase: MBM_00586; 3'-phosphoadenosine 5'-phosphosulfate synthase: MBM_08610.
  Se-Methyl-L-selenocysteine => Methaneselenol. Se-Methyl-L-selenocysteine + H2O <=> Pyruvate + Ammonia + Methaneselenol (R09366, EC 4.4.1.1). Catalysed by cystathionine gamma-lyase: MBM_02250.
  L-Selenocysteine => L-Selenocystathionine. O-Phosphorylhomoserine + L-Selenocysteine <=> L-Selenocystathionine + Orthophosphate (R04944, EC 2.5.1.48). Catalysed by cystathionine gamma-synthase: MBM_03585, MBM_06858.
  L-Selenocystathionine => Selenohomocysteine. L-Selenocystathionine + H2O <=> Selenohomocysteine + Ammonia + Pyruvate (R04941, EC 4.4.1.13). Catalysed by cysteine-S-conjugate beta-lyase: MBM_01732.
  Selenohomocysteine => L-Selenomethionine. Selenohomocysteine + 5-Methyltetrahydropteroyltri-L-glutamate <=> L-Selenomethionine + Tetrahydropteroyltri-L-glutamate (R09365, EC 2.1.1.14). Catalysed by 5-methyltetrahydropteroyltriglutamate--homocysteine methyltransferase: MBM_04982.
  L-Selenomethionine => Methaneselenol. L-Selenomethionine + H2O <=> Methaneselenol + Ammonia + 2-Oxobutanoate (R04770, EC 4.4.1.1). Catalysed by cystathionine gamma-lyase: MBM_02250.
  L-Selenomethionine => Selenomethionyl-tRNA(Met). ATP + L-Selenomethionine + tRNA(Met) <=> AMP + Diphosphate + Selenomethionyl-tRNA(Met) (R04773, EC 6.1.1.10). Catalysed by methionyl-tRNA synthetase: MBM_07822, MBM_08103.
  L-Selenocysteine => L-Selenocystathionine. O-Succinyl-L-homoserine + L-Selenocysteine <=> L-Selenocystathionine + Succinate (R04946, EC 2.5.1.48). Catalysed by cystathionine gamma-synthase: MBM_03585, MBM_06858.
  Selenite => Hydrogen selenide. Hydrogen selenide + 3 NADP+ + 3 H2O <=> Selenite + 3 NADPH + 5 H+ (R03596, EC 1.8.1.9). Catalysed by thioredoxin reductase (NADPH): MBM_03967.
  Methylselenic acid => Methaneselenol. 2 NADPH + 2 H+ + Methylselenic acid <=> 2 NADP+ + 2 H2O + Methaneselenol (R09372, EC 1.8.1.9). Catalysed by thioredoxin reductase (NADPH): MBM_03967.
